Organism: Carica papaya
Source: MapMan bin assignment (PLAZA 5.0)

Genes assigned to this bin (1):
- Cpa.g.sc2.416

MapMan bin: Redox homeostasis > tocopherol biosynthesis > phytol kinase (VTE5)
Identifier: 10.6.7
Parent bin: Redox homeostasis > tocopherol biosynthesis
